L-homocysteine biosynthesis in Cohnella terricola

Class: Amino-acid biosynthesis. Proteins placed by automatic annotation (unreviewed entries).

Sub-pathway: L-homocysteine from S-adenosyl-L-homocysteine
Step 1 of 1: adenosylhomocysteinase (EC 3.13.2.1). Genes: ahcY (FPZ45_11160, A0A559JL18)
  S-adenosyl-L-homocysteine + H2O = L-homocysteine + adenosine [RHEA:21708]
